One subsystem of AGORA2 Parabacteroides distasonis ERR2230165, a genome-scale metabolic model of Parabacteroides distasonis ERR2230165, version 2.01: 17 reactions and 16 genes.
Reactions are grouped by the subsystem they have in other AGORA2 strains.

- 5-Deoxyadenosine + H2O => 5-deoxyribose + Adenine in the cytoplasm. 5-deoxyadenosine nuclosidase, no gene assigned.
- N-acetyl-L-glutamate(2-) + ATP => N-acetyl-L-gamma-glutamyl phosphate(3-) + ADP in the cytoplasm. acetylglutamate kinase (EC 2.7.2.8), encoded by ERR2230165.contigs.RAST.CDS.1174.
- N(2)-acetyl-L-ornithine + Carbamoyl phosphate => N-Acetyl-L-citrulline + phosphate in the cytoplasm. N-acetylornithine carbamoyltransferase (EC 2.1.3.9), encoded by ERR2230165.contigs.RAST.CDS.4843.
- N(2)-acetyl-L-ornithine + 2-Oxoglutarate <=> 2-acetamido-5-oxopentanoate + L-glutamate in the cytoplasm. acetylornithine transaminase (EC 2.6.1.11), encoded by ERR2230165.contigs.RAST.CDS.2801.
- ATP + L-glutamate => ADP + L-Glutamate 5-phosphate in the cytoplasm. glutamate 5-kinase (EC 2.7.2.11), encoded by ERR2230165.contigs.RAST.CDS.4840.
- L-Glutamate 5-phosphate + H+ + NADPH <=> L-Glutamate 5-semialdehyde + NADP+ + phosphate in the cytoplasm. Glutamate-5-semialdehyde dehydrogenase, reversible (EC 1.2.1.41), encoded by ERR2230165.contigs.RAST.CDS.4841.
- S-Adenosyl-L-methionine + H+ => S-Adenosylmethioninamine + CO2 in the cytoplasm. Adenosylmethionine Decarboxylase (EC 4.1.1.50), no gene assigned.
- agmatinium(2+) + H2O => N-Carbamoylputrescine + Ammonium in the cytoplasm. Agmantine deiminase (EC 3.5.3.12), encoded by ERR2230165.contigs.RAST.CDS.852.
- 2-Oxoglutarate + erythro-4-hydroxy-L-glutamate(1-) => 4-hydroxy-2-oxoglutarate(2-) + L-glutamate in the cytoplasm. L-Erythro-4-Hydroxyglutamate:2-Oxoglutarate Aminotransferase (EC 2.6.1.1), encoded by ERR2230165.contigs.RAST.CDS.3750 or ERR2230165.contigs.RAST.CDS.936 or ERR2230165.contigs.RAST.CDS.4535 or ERR2230165.contigs.RAST.CDS.2531 or ERR2230165.contigs.RAST.CDS.636.
- 4-hydroxy-2-oxoglutarate(2-) <=> glyoxylate + Pyruvate in the cytoplasm. 2-dehydro-3-deoxy-phosphogluconate aldolase (EC 4.1.2.14), encoded by ERR2230165.contigs.RAST.CDS.3482 and ERR2230165.contigs.RAST.CDS.3482.
- 5-Methylthioadenosine + H2O => 5-Methylthio-D-ribose + Adenine in the cytoplasm. methylthioadenosine nucleosidase (EC 3.2.2.16), no gene assigned.
- 5-Methylthio-5-deoxy-D-ribose 1-phosphate <=> 5-Methylthio-5-deoxy-D-ribulose 1-phosphate in the cytoplasm. 5-Methylthioribose-1-Phosphate Isomerase (EC 5.3.1.23), encoded by ERR2230165.contigs.RAST.CDS.4859.
- 2-Oxoglutarate + Ornithine => L-Glutamate 5-semialdehyde + L-glutamate in the cytoplasm. ornithine transaminase (EC 2.6.1.13), encoded by ERR2230165.contigs.RAST.CDS.3664.
- NADP+ + L-proline <=> 1-Pyrroline-5-carboxylate + 2 H+ + NADPH in the cytoplasm. L-ProlineNADP+ 5-oxidoreductase (EC 1.5.1.2), encoded by ERR2230165.contigs.RAST.CDS.4833.
- NAD+ + L-proline => 1-Pyrroline-5-carboxylate + 2 H+ + NADH in the cytoplasm. L-ProlineNAD+ 5-Oxidoreductase (EC 1.5.1.2, 1.5.99.8), encoded by ERR2230165.contigs.RAST.CDS.4833.
- Acetyl-CoA + Spermidine => N(1)-acetylspermidinium(2+) + CoA + H+ in the cytoplasm. Spermidine acetyltransferase (EC 2.3.1.57), encoded by ERR2230165.contigs.RAST.CDS.938.
- Acetyl-CoA + Spermidine => CoA + H+ + N(8)-acetylspermidinium(2+) in the cytoplasm. Spermidine acetyltransferase (N8) (EC 2.3.1.57, 2.6.1.29), encoded by ERR2230165.contigs.RAST.CDS.938.

Genes: ERR2230165.contigs.RAST.CDS.1174, ERR2230165.contigs.RAST.CDS.4843, ERR2230165.contigs.RAST.CDS.2801, ERR2230165.contigs.RAST.CDS.852, ERR2230165.contigs.RAST.CDS.3482, ERR2230165.contigs.RAST.CDS.3750, ERR2230165.contigs.RAST.CDS.936, ERR2230165.contigs.RAST.CDS.4535, ERR2230165.contigs.RAST.CDS.2531, ERR2230165.contigs.RAST.CDS.636, ERR2230165.contigs.RAST.CDS.4841, ERR2230165.contigs.RAST.CDS.4840, ERR2230165.contigs.RAST.CDS.4859, ERR2230165.contigs.RAST.CDS.3664, ERR2230165.contigs.RAST.CDS.4833, ERR2230165.contigs.RAST.CDS.938

Subsystem: Arginine and proline metabolism